Dnajc30
Organism: Mus musculus (translated from human by orthology)
Evidence: text mining, prediction, high-throughput screens or automatic expansion of pathway diagrams; not curated as such by hand
Identifier: P59041
Protein name: DnaJ homolog subfamily C member 30, mitochondrial

Text-mined or predicted regulation:
- Transcription factors without a cited paper, each regulates transcription of Dnajc30: Brca1, Cebpb, Ctcf, Ep300, Fos, Jun, Jund, Max, Mxi1, Myc, Prdm1, Rfx5, Smc3, Tfap2c [ENCODE-distal]